Cysteine biosynthesis in Asaia bogorensis NBRC 16594

Genome GCF_001547995.1 (Alphaproteobacteria); 6 of 8 orthologous groups present.

- CysN, Sulfate adenylyltransferase large subunit (COG2895; EC 2.7.7.4): Asbog_RS10590 (WP_171840688.1, 622 aa)
- CysC, Adenylylsulfate kinase (COG0529; EC 2.7.1.25): Asbog_RS10590 (WP_171840688.1, 622 aa)
- CysH, Phosphoadenylyl sulfate (PAPS) reductase (COG0175; EC 1.8.4.8): Asbog_RS10595 (WP_023979512.1, 264 aa), Asbog_RS10600 (WP_023979511.1, 227 aa)
- CysI, Sulfite reductase beta subunit (hemoprotein) (COG0155; EC 1.8.1.2): Asbog_RS06215 (WP_062164462.1, 556 aa), Asbog_RS11890 (WP_062165293.1, 367 aa)
- CysE, Serine acetyltransferase (COG1045; EC 2.3.1.30): Asbog_RS02335 (WP_062163948.1, 274 aa)
- CysK, Cysteine synthase (COG0031; EC 2.5.1.47): Asbog_RS01135 (WP_231944680.1, 327 aa), Asbog_RS12350 (WP_062165357.1, 333 aa)
Not found in this genome: MET3 (COG2046), CysJ (COG0369)
